GDF15
Organism: Canis lupus familiaris

Receptors in cell-cell communication lists:
GFRAL: listed by ConnectomeDB2025; inferred from the human pair; PMID 28846097, 28846098, 28846099, 28953886
RET: listed by ConnectomeDB2025; inferred from the human pair; PMID 28846099